# Caprolactam degradation - Lelliottia amnigena
KEGG pathway laz00930
Organism: Lelliottia amnigena (Prokaryotes > Bacteria > Enterobacteria > Lelliottia)
Projected from a reference pathway through KEGG orthologs, so not all of it need apply to this organism.
Class: Metabolism > Xenobiotics biodegradation and metabolism

Reactions
  5-Carboxy-2-pentenoyl-CoA => (3S)-3-Hydroxyadipyl-CoA. 5-Carboxy-2-pentenoyl-CoA + H2O <=> (3S)-3-Hydroxyadipyl-CoA (R06942, EC 4.2.1.17). Catalysed by enoyl-CoA hydratase: A8A57_10330; 3-hydroxyacyl-CoA dehydrogenase / enoyl-CoA hydratase / 3-hydroxybutyryl-CoA epimerase: A8A57_14980; 3-hydroxyacyl-CoA dehydrogenase / enoyl-CoA hydratase / 3-hydroxybutyryl-CoA epimerase / enoyl-CoA isomerase: A8A57_20570.
  (3S)-3-Hydroxyadipyl-CoA => 3-Oxoadipyl-CoA. (3S)-3-Hydroxyadipyl-CoA + NAD+ <=> 3-Oxoadipyl-CoA + NADH + H+ (R06941, EC 1.1.1.35). Catalysed by 3-hydroxyacyl-CoA dehydrogenase / enoyl-CoA hydratase / 3-hydroxybutyryl-CoA epimerase: A8A57_14980; 3-hydroxyacyl-CoA dehydrogenase / enoyl-CoA hydratase / 3-hydroxybutyryl-CoA epimerase / enoyl-CoA isomerase: A8A57_20570.
